Pathway: Apoptosis - multiple species - Mustela putorius furo (domestic ferret)
KEGG pathway mpuf04215
Organism: Mustela putorius furo (domestic ferret) (Eukaryotes > Animals > Mammals > Carnivora)
Genes are placed on KEGG's reference pathway by orthology. The organism may not use every step.
Class: Cellular Processes > Cell growth and death

## Interactions and regulation (reference wiring, genes placed by orthology)
- Key: -> activation, -| inhibition, => induced expression, =| repressed expression, --- binding, -+- dissociation, ..> indirect effect, -/- lost interaction, ... state change.
- TNFRSF1A -> FADD
- FADD -> CASP8
- CASP8 -> CASP7
- BID group (BID, BCL2L11, PMAIP1, BBC3, 101681070 [BID]) -| BCL2/BCL2L1
- BCL2/BCL2L1 -| BAX; BAK1
- DIABLO -| BIRC2 group (BIRC2, BIRC3, XIAP, BIRC5)
- BIRC2 group -| CASP9; CASP7; CASP3
- CASP9 -> CASP7; CASP3
- HTRA2 -| BIRC2 group
- SEPTIN4 -| BIRC2 group
- 101690488 [CYC]/106003371 [CYC] -> APAF1
- APAF1 -> CASP9
- MAPK8/MAPK9/MAPK10 -> APAF1 (indirect effect)
- BIRC7 -| CASP7
- NGFR -> FADD
- BCL2L1 -| BAK1

## Genes
- APAF1 (101691091): apoptotic protease-activating factor 1 [K02084]
- BAX (101686802): apoptosis regulator BAX isoform X1 [K02159]
- BCL2 (101681308): apoptosis regulator Bcl-2 [K02161]
- CASP3 (101690858): caspase-3 [K02187; EC 3.4.22.56]
- FADD (101671860): FAS-associated death domain protein [K02373]
- BOK (101682936): Bcl-2-related ovarian killer protein [K02561]
- NGFR (101680416): tumor necrosis factor receptor superfamily member 16 [K02583]
- TNFRSF1A (101676562): tumor necrosis factor receptor superfamily member 1A [K03158]
- CASP7 (101683818): caspase-7 [K04397; EC 3.4.22.60]
- CASP8 (101678102): caspase-8 [K04398; EC 3.4.22.61]
- CASP9 (101681290): caspase-9 [K04399; EC 3.4.22.62]
- MAPK8 (101672072): mitogen-activated protein kinase 8 isoform X1 [K04440; EC 2.7.11.24]
- MAPK9 (101676423): mitogen-activated protein kinase 9 isoform X1 [K04440; EC 2.7.11.24]
- MAPK10 (101681349): mitogen-activated protein kinase 10 isoform X1 [K04440; EC 2.7.11.24]
- BCL2L1 (101674297): bcl-2-like protein 1 [K04570]
- XIAP (101671154): E3 ubiquitin-protein ligase XIAP isoform X1 [K04725; EC 2.3.2.27]
- 101681070: BH3 interacting domain death agonist [K04726]
- BID (101686636): BH3-interacting domain death agonist [K04726]
- BECN1 (101680757): beclin-1 isoform X2 [K08334]
- BECN2 (101684048): beclin-2 [K08334]
- HTRA2 (101681959): serine protease HTRA2, mitochondrial [K08669; EC 3.4.21.108]
- BIRC5 (101676477): baculoviral IAP repeat-containing protein 5 [K08731]
- 101690488: cytochrome c [K08738]
- 106003371: cytochrome c [K08738]
- PMAIP1 (101694272): phorbol-12-myristate-13-acetate-induced protein 1 [K10131]
- BBC3 (101692767): bcl-2-binding component 3 [K10132]
- DIABLO (101679356): diablo homolog, mitochondrial isoform X1 [K10522]
- BIRC6 (101685695): baculoviral IAP repeat-containing protein 6 isoform X1 [K10586; EC 2.3.2.23]
- BAK1 (101688916): bcl-2 homologous antagonist/killer isoform X3 [K14021]
- BIRC2 (101691821): baculoviral IAP repeat-containing protein 2 [K16060]
- BIRC3 (101692293): baculoviral IAP repeat-containing protein 3 [K16060]
- BIRC7 (101687448): baculoviral IAP repeat-containing protein 7 isoform X1 [K16061]
- BCL2L11 (101683234): bcl-2-like protein 11 isoform X6 [K16341]
- SEPTIN4 (101687008): uncharacterized protein C17orf47 isoform X1 [K16943]
